One subsystem of EMBL GEMs Flavobacterium xueshanense CGMCC 1 9227, a genome-scale metabolic model of Flavobacterium xueshanense CGMCC 1 9227: 11 reactions and 6 genes.
The model file names no subsystems; reactions are grouped by the subsystem or pathway that their identifiers have in BiGG, VMH, KEGG or MetaCyc, so a group may be only a fragment of its pathway.

reaction | equation | compartment | EC | gene rule | PMID
Arginase | L-Arginine + H2O -> Urea + L Ornithine | cytosol | 3.5.3.1 | WP_091207642.1 | -
Ornithine carbamoyltransferase | Carbamoyl phosphate + L Ornithine <-> L-Citrulline + H+ + Phosphate | cytosol | 2.1.3.3 | - | -
Dihydroxy acid dehydratase  2 3 dihydroxy 3 methylpentanoate | (R)-2,3-Dihydroxy-3-methylpentanoate -> H2O + R 2 Oxo 3 methylpentanoate | cytosol | - | - | -
Isoleucine dehydrogenase | H2O + L-Isoleucine + NAD+ <-> H+ + NADH + Ammonium + R 2 Oxo 3 methylpentanoate | cytosol | 1.4.1.20, 1.4.1.9 | WP_091208104.1 | -
Imidazole glycerol 3 phosphate synthase | L-Glutamine + 5-[(5-phospho-1-deoxyribulos-1-ylamino)methylideneamino]-1-(5-phosphoribosyl)imidazole-4-carboxamide -> 5-Amino-1-(5-Phospho-D-ribosyl)imidazole-4-carboxamide + D-erythro-1-(Imidazol-4-yl)glycerol 3-phosphate + L-Glutamate + 2 H+ | cytosol | 2.4.2.-, 4.1.3.-, 4.3.2. | WP_091207869.1 | -
Imidazolonepropionase | H2O + 4-Imidazolone-5-propanoate -> N-Formimidoyl-L-glutamate | cytosol | 3.5.2, 3.5.2.7 | WP_091206584.1 | -
Methylmalonate semialdehyde dehydrogenase  acylating | CoA + NAD+ + S Methylmalonate semialdehyde -> CO2 + NADH + Propanoyl-CoA | cytosol | - | - | -
O succinylhomoserine lyase  methanethiol | O-Succinyl-L-homoserine + Methanethiol -> H+ + L-Methionine + Succinate | cytosol | 4.2.99.9 | - | -
L methionine S oxide reductase  H2O2 | Hydrogen peroxide + L-Methionine -> H2O + L Methionine S oxide | cytosol | - | WP_091206645.1 | -
L methionine S oxide reductase  trdrd | Reduced thioredoxin + L Methionine S oxide -> H2O + L-Methionine + Oxidized thioredoxin | cytosol | 1.8.4.13, 1.8.4.14 | WP_091206645.1 | -
Tryptophanase  L cysteine | L-Cysteine + H2O -> H+ + Hydrogen sulfide + Ammonium + Pyruvate | cytosol | 4.4.1.1, 4.4.1.28, 4.4.1.8 | WP_091203461.1 | -

Genes: WP_091207642.1, WP_091207869.1, WP_091208104.1, WP_091206584.1, WP_091206645.1, WP_091203461.1

Subsystem: Amino acids and related molecules